Teichoic acid biosynthesis in Heliobacterium mobile

Class: Cell wall biogenesis. Proteins placed by automatic annotation (unreviewed entries).

Member: N-acetylglucosaminyldiphosphoundecaprenol N-acetyl-beta-D-mannosaminyltransferase (EC 2.4.1.187). Genes: GJ688_11495 (A0A6I3SKY8)
  UDP-N-acetyl-alpha-D-mannosamine + N-acetyl-alpha-D-glucosaminyl-di-trans,octa-cis-undecaprenyl diphosphate = N-acetyl-beta-D-mannosaminyl-(1->4)-N-acetyl-alpha-D-glucosaminyl di-trans,octa-cis-undecaprenyl diphosphate + UDP + H(+) [RHEA:16053]
